Organism: Ogataea arabinofermentans. Proteins placed by automatic annotation (unreviewed entries).

Other members. Genes: CANARDRAFT_179024 (A0A1E4T2W4), CANARDRAFT_191365 (A0A1E4T4E1)

Pathway: protein sumoylation (protein modification) in Ogataea arabinofermentans.
